# SNRPC
Organism: Homo sapiens
Evidence: text mining, prediction, high-throughput screens or automatic expansion of pathway diagrams; not curated as such by hand
Identifier: P09234
Protein name: U1 small nuclear ribonucleoprotein C

Text-mined or predicted regulation:
- Transcription factors without a cited paper, each regulates transcription of SNRPC: CEBPA, CTCF, ETS1, FOS, HNF4A, MITF, STAT1 [PAZAR, DoRothEA confidence D]; E2F4 [ARACNe-GTEx, PAZAR, DoRothEA confidence D]; GATA3 [HOCOMOCO, PAZAR, DoRothEA confidence C]; TEAD2 [JASPAR, ReMap, DoRothEA confidence C]